Organism: Alteraurantiacibacter aquimixticola. Proteins placed by automatic annotation (unreviewed entries).

Other members. Genes: acpP (E5222_05965, A0A4T3F3W0)

Pathway: KDO(2)-lipid A biosynthesis (glycolipid biosynthesis) in Alteraurantiacibacter aquimixticola.
